MapMan bin: Coenzyme metabolism > FMN/FAD biosynthesis > pyrimidine reductase
Species: Arabidopsis thaliana
Database: MapMan bin assignment (Mercator4 X4, Ensembl Plants 39)
Identifier: 7.10.4
Parent bin: Coenzyme metabolism > FMN/FAD biosynthesis

Genes assigned to this bin (1):
- PHS1
